A KEGG organism pathway
Organism: Paracoccus denitrificans (Prokaryotes > Bacteria > Alphaproteobacteria > Paracoccus)
Projected from a reference pathway through KEGG orthologs, so not all of it need apply to this organism.

Genes:
- Pden_0827: DNA mismatch repair protein MutS [K03555]
- Pden_2713: DNA mismatch repair protein MutL [K03572]
- Pden_4295: ATP-dependent DNA helicase, Rep family [K03657; EC 5.6.2.4]
- Pden_1438: pathogenesis-related protein [K03657; EC 5.6.2.4]
- Pden_4028: Exodeoxyribonuclease VII large subunit [K03601; EC 3.1.11.6]
- Pden_0398: Exodeoxyribonuclease VII small subunit [K03602; EC 3.1.11.6]
- Pden_1877: exonuclease RecJ [K07462; EC 3.1.-.-]
- Pden_3806: single-strand binding protein [K03111]
- Pden_3361: single-strand binding protein [K03111]
- Pden_3167: single-strand binding protein [K03111]
- Pden_0123: single-strand binding protein [K03111]
- Pden_1762: DNA polymerase III, alpha subunit [K02337; EC 2.7.7.7]
- Pden_2834: DNA polymerase III, beta subunit [K02338; EC 2.7.7.7]
- Pden_0970: DNA polymerase III beta subunit family protein [K02338; EC 2.7.7.7]
- Pden_0342: DNA polymerase III beta subunit family protein [K02338; EC 2.7.7.7]
- Pden_3649: DNA polymerase III, subunits gamma and tau [K02343; EC 2.7.7.7]
- Pden_2767: DNA polymerase III, delta subunit [K02340; EC 2.7.7.7]
- Pden_2145: DNA polymerase III, delta prime subunit [K02341; EC 2.7.7.7]
- Pden_5114: DNA polymerase III, epsilon subunit [K02342; EC 2.7.7.7]
- Pden_2815: DNA polymerase III, epsilon subunit [K02342; EC 2.7.7.7]
- Pden_4556: DNA polymerase III, epsilon subunit [K02342; EC 2.7.7.7]
- Pden_0449: Exonuclease, RNase T and DNA polymerase III [K02342; EC 2.7.7.7]
- Pden_0904: DNA polymerase III chi subunit, HolC [K02339; EC 2.7.7.7]
- Pden_4083: DNA ligase, NAD-dependent [K01972; EC 6.5.1.2]
- Pden_0261: D12 class N6 adenine-specific DNA methyltransferase [K06223; EC 2.1.1.72]

Name of this pathway: Mismatch repair - Paracoccus denitrificans
KEGG pathway pde03430
Class: Genetic Information Processing > Replication and repair

DNA mismatch repair (MMR) is a highly conserved biological pathway that plays a key role in maintaining genomic stability. MMR corrects DNA mismatches generated during DNA replication, thereby preventing mutations from becoming permanent in dividing cells. MMR also suppresses homologous recombination and was recently shown to play a role in DNA damage signaling. Defects in MMR are associated with genome-wide instability, predisposition to certain types of cancer including HNPCC, resistance to certain chemotherapeutic agents, and abnormalities in meiosis and sterility in mammalian systems. The Escherichia coli MMR pathway has been extensively studied and is well characterized. In E. coli, the mismatch-activated MutS-MutL-ATP complex licenses MutH to incise the nearest unmethylated GATC sequence. UvrD and an exonuclease generate a gap. This gap is filled by pol III and DNA ligase. The GATC sites are then methylated by Dam. Several human MMR proteins have been identified based on their homology to E. coli MMR proteins. These include human homologs of MutS and MutL. Although E. coli MutS and MutL proteins are homodimers, human MutS and MutL homologs are heterodimers. The role of hemimethylated dGATC sites as a signal for strand discrimination is not conserved from E. coli to human. Human MMR is presumed to be nick-directed in vivo, and is thought to discriminate daughter and template strands using a strand-specific nick.
